Organism: Pseudomonas knackmussii B13. Proteins placed by automatic annotation (unreviewed entries).

Sub-pathway: (S)-malate from isocitrate
Step 2 of 2: malate synthase (EC 2.3.3.9). Genes: glcB (PKB_0496, A0A024HBA3)
  glyoxylate + acetyl-CoA + H2O = (S)-malate + CoA + H(+) [RHEA:18181]

Pathway: glyoxylate cycle (carbohydrate metabolism) in Pseudomonas knackmussii B13.
